Organism: Trifolium pratense
Source: MapMan bin assignment (PLAZA 5.0)

Genes assigned to this bin (3):
- TPR.G15129
- TPR.G17344
- TPR.G3480

MapMan bin: Nucleotide metabolism > pyrimidines > phosphotransfers > uridylate kinase
Identifier: 6.2.3.1
Parent bin: Nucleotide metabolism > pyrimidines > phosphotransfers
